Type III secretion system in Candidatus Tenderia electrophaga

Genome GCA_001447805.1 (Gammaproteobacteria); 6 of 37 orthologous groups present.

- FlgN, Flagellar biosynthesis/type III secretory pathway chaperone FlgN (COG3418): Tel_05405 (ALP52627.1, 163 aa)
- MltE, Lytic murein transglycosylase or regulatory protein (may contain LysM/invasin domain), includes type III secretion system proteins IagB/IpgF/YsaH (COG0741): Tel_04755 (ALP54737.1, 188 aa), Tel_13130 (ALP54873.1, 535 aa), Tel_13180 (ALP54008.1, 657 aa)
- SctL, Flagellar biosynthesis/Type III secretion system stator protein FliH/YscL/OrgB/HrpE, SctL family (COG1317): Tel_05655 (ALP52675.1, 215 aa)
- SctN, Flagellar biosynthesis/Type III secretion system ATPase FliI/YscN/InvC/EscN, SctN family (COG1157): Tel_05660 (ALP52676.1, 461 aa)
- SctQ, Flagellar biosynthesis/Type III secretion system protein FliN/YscQ/SpaO/HrcQ, SctQ family (COG1886): Tel_05720 (ALP52688.1, 141 aa)
- YlqH, Type III secretion system substrate exporter, FlhB-like (COG2257): Tel_05825 (ALP52707.1, 97 aa)
Not found in this genome: LcrH (COG6021), LcrQ (COG6030), SctA (COG6009), SctB (COG6010), SctD (COG6011), SctE (COG5613), SctF (COG6012), SctG (COG3126), SctI (COG6013), SctJ (COG4669), SctK (COG6014), SctO (COG6015), SctP (COG6016), SctR (COG4790), SctS (COG4794), SctT (COG4791), SctU (COG4792), SctV (COG4789), SctW (COG6017), SycN (COG6023), TyeA (COG6024), YopE (COG6025), YopH (COG5599), YopM (COG4886), YopP (COG6026), YopR (COG6028), YopT (COG6029), YscB (COG6020), YscE (COG6019), YscG (COG6018), YscX (COG6022)
